Pathway: Tyrosine metabolism - Maribacter sp. HTCC2170
KEGG pathway fbc00350
Organism: Maribacter sp. HTCC2170 (Prokaryotes > Bacteria > Bacteroidota > Maribacter)
Derived from the reference map by orthology, which does not show that the pathway is active here.
Class: Metabolism > Amino acid metabolism

## Tyrosine degradation, tyrosine => homogentisate (module M00044, partly present)
1) L-Tyrosine <=> 3-(4-Hydroxyphenyl)pyruvate. L-Tyrosine + 2-Oxoglutarate <=> 3-(4-Hydroxyphenyl)pyruvate + L-Glutamate (R00734, EC 2.6.1.1, 2.6.1.9). Catalysed by aspartate aminotransferase: FB2170_16476, FB2170_16756; histidinol-phosphate aminotransferase: FB2170_10926, FB2170_12386.
2) 3-(4-Hydroxyphenyl)pyruvate => Homogentisate. 3-(4-Hydroxyphenyl)pyruvate + Oxygen <=> Homogentisate + CO2 (R02521, EC 1.13.11.27). Catalysed by 4-hydroxyphenylpyruvate dioxygenase: FB2170_07140.
3) Homogentisate => 4-Maleylacetoacetate. Homogentisate + Oxygen <=> 4-Maleylacetoacetate (R02519, EC 1.13.11.5). Catalysed by homogentisate 1,2-dioxygenase: FB2170_03660.
4) 4-Maleylacetoacetate => 4-Fumarylacetoacetate. Reaction R03181. No gene is listed for this step.
5) 4-Fumarylacetoacetate => Acetoacetate + Fumarate. Acetoacetate + Fumarate <=> 4-Fumarylacetoacetate + H2O (R01364, EC 3.7.1.2). Catalysed by fumarylacetoacetase: FB2170_13246.

## Further reactions
* 5-Carboxymethyl-2-hydroxymuconate <=> 5-Carboxy-2-oxohept-3-enedioate (R04379, EC 5.3.3.10). Catalysed by 5-carboxymethyl-2-hydroxymuconate isomerase: FB2170_00320.
* 3,4-Dihydroxy-L-phenylalanine => Dopamine. 3,4-Dihydroxy-L-phenylalanine <=> Dopamine + CO2 (R02080, EC 4.1.1.28). Catalysed by aromatic-L-amino-acid/L-tryptophan decarboxylase: FB2170_14043, FB2170_15768.
* L-Tyrosine => Tyramine. L-Tyrosine <=> Tyramine + CO2 (R00736, EC 4.1.1.28). Catalysed by aromatic-L-amino-acid/L-tryptophan decarboxylase: FB2170_14043, FB2170_15768.
* Tyramine => 4-Hydroxyphenylacetaldehyde. Tyramine + H2O + Oxygen <=> 4-Hydroxyphenylacetaldehyde + Ammonia + Hydrogen peroxide (R02382, EC 1.4.3.4). Catalysed by monoamine oxidase: FB2170_14723.
* Dopamine => 3,4-Dihydroxyphenylacetaldehyde. Dopamine + H2O + Oxygen <=> 3,4-Dihydroxyphenylacetaldehyde + Ammonia + Hydrogen peroxide (R04300, EC 1.4.3.4). Catalysed by monoamine oxidase: FB2170_14723.
* 3-Methoxytyramine => 3-Methoxy-4-hydroxyphenylacetaldehyde. 3-Methoxytyramine + H2O + Oxygen <=> 3-Methoxy-4-hydroxyphenylacetaldehyde + Hydrogen peroxide + Ammonia (R04890, EC 1.4.3.4). Catalysed by monoamine oxidase: FB2170_14723.
* L-Noradrenaline => 3,4-Dihydroxymandelaldehyde. L-Noradrenaline + H2O + Oxygen <=> 3,4-Dihydroxymandelaldehyde + Ammonia + Hydrogen peroxide (R02532, EC 1.4.3.4). Catalysed by monoamine oxidase: FB2170_14723.
* L-Normetanephrine => 3-Methoxy-4-hydroxyphenylglycolaldehyde. L-Normetanephrine + H2O + Oxygen <=> 3-Methoxy-4-hydroxyphenylglycolaldehyde + Ammonia + Hydrogen peroxide (R04893, EC 1.4.3.4). Catalysed by monoamine oxidase: FB2170_14723.
* L-Adrenaline => 3,4-Dihydroxymandelaldehyde. L-Adrenaline + H2O + Oxygen <=> 3,4-Dihydroxymandelaldehyde + Methylamine + Hydrogen peroxide (R02919, EC 1.4.3.4). Catalysed by monoamine oxidase: FB2170_14723.
* L-Metanephrine => 3-Methoxy-4-hydroxyphenylglycolaldehyde. L-Metanephrine + H2O + Oxygen <=> 3-Methoxy-4-hydroxyphenylglycolaldehyde + Hydrogen peroxide + Methylamine (R04894, EC 1.4.3.4). Catalysed by monoamine oxidase: FB2170_14723.

## Compounds on the reference map, across all species
Pyruvate; Succinate; L-Tyrosine; Fumarate; Phenol; Acetoacetate; Succinate semialdehyde; 3,4-Dihydroxy-L-phenylalanine; Tyramine; Hydroquinone; Homogentisate; L-Noradrenaline; 2,5-Dihydroxybenzoate; 4-Hydroxyphenylacetate; L-Adrenaline; 4-Coumarate; Dopaquinone; 4-Maleylacetoacetate; 3,5-Diiodo-L-tyrosine; 4-Fumarylacetoacetate; 3,4-Dihydroxyphenylacetate; 3-(4-Hydroxyphenyl)pyruvate; Maleic acid; L-Dopachrome; Thyroxine; Rosmarinate; Maleylpyruvate; N-Methyltyramine; Triiodothyronine; 3-Fumarylpyruvate; 3-Iodo-L-tyrosine; 2-Oxohept-3-enedioate; 4-Chlorophenylacetate; Dopamine; 4-Hydroxyphenylacetaldehyde; (R)-3-(4-Hydroxyphenyl)lactate; 3,4-Dihydroxyphenylacetaldehyde; 3-(3,4-Dihydroxyphenyl)pyruvate; 5-Carboxy-2-oxohept-3-enedioate; 5,6-Dihydroxyindole-2-carboxylate; 5-Carboxymethyl-2-hydroxymuconate; 3-Amino-3-(4-hydroxyphenyl)propanoate; 2-Hydroxy-5-carboxymethylmuconate semialdehyde; 4-(L-Alanin-3-yl)-2-hydroxy-cis,cis-muconate 6-semialdehyde; 5-(L-Alanin-3-yl)-2-hydroxy-cis,cis-muconate 6-semialdehyde; 4-Hydroxyphenylacetyl-CoA; 2-Hydroxy-3-(4-hydroxyphenyl)propenoate; 3,4-Dihydroxyphenylethyleneglycol; 3,4-Dihydroxymandelaldehyde; 5,6-Dihydroxyindole; Indole-5,6-quinone; 3,4-Dihydroxymandelate; 3-Methoxy-4-hydroxyphenylacetaldehyde; Homovanillate; 3-Methoxy-4-hydroxyphenylglycolaldehyde; 3-Methoxy-4-hydroxymandelate; Gentisate aldehyde; 3-Methoxytyramine; L-Metanephrine; L-Normetanephrine; 3-Hydroxyphenylacetate; 3-Methoxy-4-hydroxyphenylethyleneglycol; 4-Hydroxyphenylacetylglutamic acid; p-Hydroxyphenylacetylglycine; 2-Hydroxyhepta-2,4-dienedioate; 2-Carboxy-2,3-dihydro-5,6-dihydroxyindole; 4-Hydroxyphenylethanol; Salidroside; Stizolobate; Stizolobinate; Hordenine; 2,4-Dihydroxyhept-2-enedioate; 3,4-Dihydroxyphenylpropanoate; Cysteinyldopa; Phaeomelanin; Eumelanin; 5,6-Indolequinone-2-carboxylic acid; (R)-3-(3,4-Dihydroxyphenyl)lactate; Atromentin

## Related pathways
* Citrate cycle (TCA cycle); Phenylalanine metabolism; Phenylalanine, tyrosine and tryptophan biosynthesis; Pyruvate metabolism; Butanoate metabolism
